L-methionine biosynthesis via salvage pathway in Burkholderia thailandensis E264

Class: Amino-acid biosynthesis. Proteins placed by automatic annotation (unreviewed entries).

Other members. Genes: BTH_I2631 (Q2SVA3)
